CTP biosynthesis via salvage pathway in Zygotorulaspora mrakii

Class: Pyrimidine metabolism. Proteins placed by automatic annotation (unreviewed entries).

Sub-pathway: CTP from cytidine
Step 1 of 3: uridine/cytidine kinase (EC 2.7.1.48). Genes: HG535_0A07060 (A0A7H9AXE7)
  uridine + ATP = UMP + ADP + H(+) [RHEA:16825]
  cytidine + ATP = CMP + ADP + H(+) [RHEA:24674]
